A KEGG organism pathway
Organism: Georgenia sp. TF02-10 (Prokaryotes > Bacteria > Actinomycetota > Georgenia)
Derived from the reference map by orthology, which does not show that the pathway is active here.
Only part of this genome's gene assignments is listed here.

[Genes]
cysE (MF406_06350): serine O-acetyltransferase [K00640; EC 2.3.1.30]

The pathway described above: Exopolysaccharide biosynthesis - Georgenia sp. TF02-10
KEGG pathway gew00543
Class: Metabolism > Glycan biosynthesis and metabolism
